One subsystem of AGORA2 Coprococcus eutactus ERR1022287, a genome-scale metabolic model of Coprococcus eutactus ERR1022287, version 2.01: 13 reactions.

1. Chorismate pyruvate lyase, EC 4.1.3.40
   chorismate => 4-hydroxybenzoate + Pyruvate  (cytosol)

2. Hydroxybenzoate octaprenyltransferase, EC 2.5.1.39
   4-hydroxybenzoate + all-trans-Octaprenyl diphosphate => 3-Octaprenyl-4-hydroxybenzoate + Diphosphate  (cytosol)

3. Octaprenyl-hydroxybenzoate decarboxylase, EC 4.1.1.-
   3-Octaprenyl-4-hydroxybenzoate + H+ => 2-Octaprenylphenol + CO2  (cytosol)

4. 2-Octaprenylphenol hydroxylase (anaerobic)
   2-Octaprenylphenol + 2 ATP + 3 H2O + NAD+ => 2-Octaprenyl-6-hydroxyphenol + 2 ADP + 3 H+ + NADH + 2 phosphate  (cytosol)

5. 2-octaprenyl-6-hydroxyphenol methylase, EC 2.1.1.222, 2.1.1.64
   2-Octaprenyl-6-hydroxyphenol + S-Adenosyl-L-methionine => 2-Octaprenyl-6-methoxyphenol + S-Adenosyl-L-homocysteine + H+  (cytosol)

6. 2-octaprenyl-6-methoxyphenol hydroxylase (anaerobic), EC 1.14.13.-
   2-Octaprenyl-6-methoxyphenol + 2 ATP + 3 H2O + NAD+ => 2-Octaprenyl-6-methoxy-1,4-benzoquinol + 2 ADP + 3 H+ + NADH + 2 phosphate  (cytosol)

7. 2-Octaprenyl-6-methoxy-benzoquinol methylase, EC 2.1.1.201
   2-Octaprenyl-6-methoxy-1,4-benzoquinol + S-Adenosyl-L-methionine => 2-Octaprenyl-3-methyl-6-methoxy- 1,4-benzoquinol + S-Adenosyl-L-homocysteine + H+  (cytosol)

8. 2-Octaprenyl-3-methyl-6-methoxy-1,4-benzoquinol hydroxylase (anaerobic), EC 1.14.13.-
   2-Octaprenyl-3-methyl-6-methoxy- 1,4-benzoquinol + 2 ATP + 3 H2O + NAD+ => 2-Octaprenyl-3-methyl-5-hydroxy-6-methoxy-1,4-benzoquinol + 2 ADP + 3 H+ + NADH + 2 phosphate  (cytosol)

9. 3-Dimethylubiquinonol 3-methyltransferase, EC 2.1.1.64
   2-Octaprenyl-3-methyl-5-hydroxy-6-methoxy-1,4-benzoquinol + S-Adenosyl-L-methionine => S-Adenosyl-L-homocysteine + H+ + Ubiquinol-8  (cytosol)

10. S-adenosylmethione:2-demthylmenaquinone methyltransferase (menaquinone 7), reversed, EC 2.1.1.163
   S-Adenosyl-L-homocysteine + H+ + Menaquinone 7 => 2-Demethylmenaquinone 7 + S-Adenosyl-L-methionine  (cytosol)

11. 1,4-dihydroxy-2-naphthoate polyprenyltransferase, EC 2.5.1.74
   2-Demethylmenaquinone 7 + CO2 + NADH + Diphosphate => 1,4-Dihydroxy-2-naphthoate + all-trans-Heptaprenyl diphosphate + NAD+  (cytosol)

12. 1,4-dihydroxy-2-naphthoate octaprenyltransferase, EC 2.5.1.74
   1,4-Dihydroxy-2-naphthoate + H+ + all-trans-Octaprenyl diphosphate => 2-Demethylmenaquinol 8 + CO2 + Diphosphate  (cytosol)

13. S-adenosylmethione:2-demthylmenaquinone methyltransferase (menaquinone 8)
   2-Demethylmenaquinone 8 + S-Adenosyl-L-methionine => S-Adenosyl-L-homocysteine + H+ + Menaquinone 8  (cytosol)

Subsystem: Ubiquinone and other terpenoid-quinone biosynthesis